L-serine biosynthesis in Adlercreutzia caecimuris B7

Class: Amino-acid biosynthesis. Proteins placed by automatic annotation (unreviewed entries).

Sub-pathway: L-serine from 3-phospho-D-glycerate
Step 1 of 3: phosphoglycerate dehydrogenase (EC 1.1.1.95); 2-oxoglutarate reductase (EC 1.1.1.399). Genes: C811_00442 (R9L9L4)
  (2R)-3-phosphoglycerate + NAD(+) = 3-phosphooxypyruvate + NADH + H(+) [RHEA:12641]
  (R)-2-hydroxyglutarate + NAD(+) = 2-oxoglutarate + NADH + H(+) [RHEA:49612]
Step 2 of 3: phosphoserine transaminase (EC 2.6.1.52). Genes: serC (C811_00441, R9L1V7)
  O-phospho-L-serine + 2-oxoglutarate = 3-phosphooxypyruvate + L-glutamate [RHEA:14329]
  4-(phosphooxy)-L-threonine + 2-oxoglutarate = (R)-3-hydroxy-2-oxo-4-phosphooxybutanoate + L-glutamate [RHEA:16573]
